Thiamine diphosphate biosynthesis in Rubrobacter radiotolerans

Class: Cofactor biosynthesis. Proteins placed by automatic annotation (unreviewed entries).

Sub-pathway: 4-amino-2-methyl-5-diphosphomethylpyrimidine from 5-amino-1-(5-phospho-D-ribosyl)imidazole
Step 2 of 3: hydroxymethylpyrimidine kinase (EC 2.7.1.49); phosphooxymethylpyrimidine kinase (EC 2.7.4.7). Genes: RradSPS_2433 (A0A023X676)
  4-amino-5-hydroxymethyl-2-methylpyrimidine + ATP = 4-amino-2-methyl-5-(phosphooxymethyl)pyrimidine + ADP + H(+) [RHEA:23096]
  4-amino-2-methyl-5-(phosphooxymethyl)pyrimidine + ATP = 4-amino-2-methyl-5-(diphosphooxymethyl)pyrimidine + ADP [RHEA:19893]

Sub-pathway: 4-methyl-5-(2-phosphoethyl)-thiazole from 5-(2-hydroxyethyl)-4-methylthiazole
Step 1 of 1: hydroxyethylthiazole kinase (EC 2.7.1.50). Genes: thiM (RradSPS_2432, A0A023X6S7)
  5-(2-hydroxyethyl)-4-methylthiazole + ATP = 4-methyl-5-(2-phosphooxyethyl)-thiazole + ADP + H(+) [RHEA:24212]

Sub-pathway: thiamine phosphate from 4-amino-2-methyl-5-diphosphomethylpyrimidine and 4-methyl-5-(2-phosphoethyl)-thiazole
Step 1 of 1: thiamine phosphate synthase (EC 2.5.1.3). Genes: thiE (RradSPS_0587, A0A023X1H9)
  2-(2-carboxy-4-methylthiazol-5-yl)ethyl phosphate + 4-amino-2-methyl-5-(diphosphooxymethyl)pyrimidine + 2 H(+) = thiamine phosphate + CO2 + diphosphate [RHEA:47848]
  4-methyl-5-(2-phosphooxyethyl)-thiazole + 4-amino-2-methyl-5-(diphosphooxymethyl)pyrimidine + H(+) = thiamine phosphate + diphosphate [RHEA:22328]
  2-[(2R,5Z)-2-carboxy-4-methylthiazol-5(2H)-ylidene]ethyl phosphate + 4-amino-2-methyl-5-(diphosphooxymethyl)pyrimidine + 2 H(+) = thiamine phosphate + CO2 + diphosphate [RHEA:47844]
Step 1 of 1: thiamine phosphate synthase (EC 2.5.1.3). Genes: thiE (RradSPS_2429, A0A023X5G6)
  2-(2-carboxy-4-methylthiazol-5-yl)ethyl phosphate + 4-amino-2-methyl-5-(diphosphooxymethyl)pyrimidine + 2 H(+) = thiamine phosphate + CO2 + diphosphate [RHEA:47848]
  2-[(2R,5Z)-2-carboxy-4-methylthiazol-5(2H)-ylidene]ethyl phosphate + 4-amino-2-methyl-5-(diphosphooxymethyl)pyrimidine + 2 H(+) = thiamine phosphate + CO2 + diphosphate [RHEA:47844]
  4-methyl-5-(2-phosphooxyethyl)-thiazole + 4-amino-2-methyl-5-(diphosphooxymethyl)pyrimidine + H(+) = thiamine phosphate + diphosphate [RHEA:22328]

Sub-pathway: thiamine diphosphate from thiamine phosphate
Step 1 of 1: thiamine-phosphate kinase (EC 2.7.4.16). Genes: thiL (RradSPS_2427, A0A023X6S2)
  thiamine phosphate + ATP = thiamine diphosphate + ADP [RHEA:15913]

Not placed at a step:
Member: glycine oxidase (EC 1.4.3.19). Genes: RradSPS_0585 (A0A023X0J4)
  glycine + O2 + H2O = glyoxylate + H2O2 + NH4(+) [RHEA:11532]
Member: thiazole synthase (EC 2.8.1.10). Genes: thiG (RradSPS_0586, A0A023X1C5)
  [ThiS sulfur-carrier protein]-C-terminal-Gly-aminoethanethioate + 2-iminoacetate + 1-deoxy-D-xylulose 5-phosphate = [ThiS sulfur-carrier protein]-C-terminal Gly-Gly + 2-[(2R,5Z)-2-carboxy-4-methylthiazol-5(2H)-ylidene]ethyl phosphate + 2 H2O + H(+) [RHEA:26297]
Member: aminopyrimidine aminohydrolase (EC 3.5.99.2). Genes: RradSPS_0583 (A0A023X0X1), RradSPS_2426 (A0A023X6L4)
  4-amino-5-aminomethyl-2-methylpyrimidine + H2O = 4-amino-5-hydroxymethyl-2-methylpyrimidine + NH4(+) [RHEA:31799]
  thiamine + H2O = 5-(2-hydroxyethyl)-4-methylthiazole + 4-amino-5-hydroxymethyl-2-methylpyrimidine + H(+) [RHEA:17509]
